EMBL GEMs Streptomyces griseoplanus NRRL B 3064: Murein Biosynthesis
Organism: Streptomyces griseoplanus NRRL B 3064
7 reactions and 6 genes.
The model file names no subsystems; reactions are grouped by the subsystem or pathway that their identifiers have in BiGG, VMH, KEGG or MetaCyc, so a group may be only a fragment of its pathway.

- H2O + Two linked disacharide pentapeptide and tripeptide murein units (uncrosslinked, middle of chain) → D-Alanine + Two linked disacharide tetrapeptide and tripeptide murein units (uncrosslinked, middle of chain) in the periplasm. Murein D,D-carboxypeptidase (murein5p3p) (periplasm) (EC 3.4.16.4), encoded by WP_055586247.1 or WP_055588396.1 or WP_055591411.1.
- 2 Undecaprenyl-diphospho-N-acetylmuramoyl-(N-acetylglucosamine)-L-ala-D-glu-meso-2,6-diaminopimeloyl-D-ala-D-ala [cytosol] → 2 H+ [cytosol] + 2 Undecaprenyl diphosphate [cytosol] + Two linked disacharide pentapeptide murein units (uncrosslinked, middle of chain) [periplasm]. Murein polymerizing transglycosylase, encoded by WP_055588072.1 or WP_055590025.1.
- Two linked disacharide pentapeptide murein units (uncrosslinked, middle of chain) → D-Alanine + Two disacharide linked murein units, pentapeptide crosslinked tetrapeptide (A2pm->D-ala) (middle of chain) in the periplasm. Murein crosslinking transpeptidase 1A:(A2pm->D-ala) (periplasm), encoded by WP_055588377.1.
- H2O + Two disacharide linked murein units, pentapeptide crosslinked tetrapeptide (A2pm->D-ala) (middle of chain) → D-Alanine + Two disacharide linked murein units, tetrapeptide corsslinked tetrapeptide (A2pm->D-ala) (middle of chain) in the periplasm. Murein D,D-carboxypeptidase (murein5px4p) (periplasm) (EC 3.4.16.4), encoded by WP_055586247.1 or WP_055588396.1 or WP_055591411.1.
- Two linked disacharide pentapeptide murein units (uncrosslinked, middle of chain) → D-Alanyl-D-alanine + Two disacharide linked murein units, pentapeptide corsslinked tripeptide (A2pm->A2pm) (middle of chain) in the periplasm. Murein crosslinking transpeptidase 1B:(A2pm->A2pm) (periplasm), encoded by WP_055588377.1.
- H2O + Two linked disacharide pentapeptide murein units (uncrosslinked, middle of chain) → D-Alanine + Two linked disacharide pentapeptide and tetrapeptide murein units (uncrosslinked, middle of chain) in the periplasm. Murein D,D-carboxypeptidase (murein5p5p) (periplasm) (EC 3.4.16.4), encoded by WP_055586247.1 or WP_055588396.1 or WP_055591411.1.
- H2O + Two linked disacharide pentapeptide and tetrapeptide murein units (uncrosslinked, middle of chain) → D-Alanine + Two linked disacharide tetrapeptide murein units (uncrosslinked, middle of chain) in the periplasm. Murein D,D-carboxypeptidase (murein5p4p) (periplasm) (EC 3.4.16.4), encoded by WP_055586247.1 or WP_055588396.1 or WP_055591411.1.